Iron-sulfur cluster biosynthesis in Rickettsia sibirica 246

Class: Cofactor biosynthesis. Proteins placed by automatic annotation (unreviewed entries).

Member: cysteine desulfurase (EC 2.8.1.7). Genes: iscS (rsib_orf1358, Q7P8P7)
  (sulfur carrier)-H + L-cysteine = (sulfur carrier)-SH + L-alanine [RHEA:43892]
